Pathway: Carbon fixation in photosynthetic organisms - Rubrivivax gelatinosus
KEGG pathway rge00710
Organism: Rubrivivax gelatinosus (Prokaryotes > Bacteria > Betaproteobacteria > Rubrivivax)
Genes are placed on KEGG's reference pathway by orthology. The organism may not use every step.
Class: Metabolism > Energy metabolism

Reductive pentose phosphate cycle (Calvin cycle) (module M00165, complete in this genome):
1. CO2 + D-Ribulose 1,5-bisphosphate => 3-Phospho-D-glycerate. D-Ribulose 1,5-bisphosphate + CO2 + H2O <=> 2 3-Phospho-D-glycerate (R00024, EC 4.1.1.39). Catalysed by ribulose-bisphosphate carboxylase large chain: cbbL (RGE_36060); ribulose-bisphosphate carboxylase small chain: cbbS (RGE_36050).
2. 3-Phospho-D-glycerate => 3-Phospho-D-glyceroyl phosphate. ATP + 3-Phospho-D-glycerate <=> ADP + 3-Phospho-D-glyceroyl phosphate (R01512, EC 2.7.2.3). Catalysed by phosphoglycerate kinase: pgk (RGE_04620).
3. 3-Phospho-D-glyceroyl phosphate => D-Glyceraldehyde 3-phosphate. D-Glyceraldehyde 3-phosphate + Orthophosphate + NAD+ <=> 3-Phospho-D-glyceroyl phosphate + NADH + H+ (R01061, EC 1.2.1.12). Catalysed by glyceraldehyde 3-phosphate dehydrogenase (phosphorylating): cbbG (RGE_44760).
4. D-Glyceraldehyde 3-phosphate <=> Glycerone phosphate (R01015, EC 5.3.1.1). Catalysed by triosephosphate isomerase (TIM): tpiA (RGE_15550).
5. D-Glyceraldehyde 3-phosphate + Glycerone phosphate => D-Fructose 1,6-bisphosphate. D-Fructose 1,6-bisphosphate <=> Glycerone phosphate + D-Glyceraldehyde 3-phosphate (R01068, EC 4.1.2.13). Catalysed by fructose-bisphosphate aldolase, class II: cbbA (RGE_04650), cbbA (RGE_35980).
6. D-Fructose 1,6-bisphosphate => D-Fructose 6-phosphate. D-Fructose 1,6-bisphosphate + H2O <=> D-Fructose 6-phosphate + Orthophosphate (R00762, EC 3.1.3.11). Catalysed by fructose-1,6-bisphosphatase I / sedoheptulose-1,7-bisphosphatase: cbbF (RGE_36020); fructose-1,6-bisphosphatase I: cbbF (RGE_18460).
7. D-Fructose 6-phosphate + D-Glyceraldehyde 3-phosphate <=> D-Erythrose 4-phosphate + D-Xylulose 5-phosphate (R01067, EC 2.2.1.1). Catalysed by transketolase: tkt (RGE_36000), tkt (RGE_44770).
8. D-Erythrose 4-phosphate + Glycerone phosphate => Sedoheptulose 1,7-bisphosphate. Sedoheptulose 1,7-bisphosphate <=> Glycerone phosphate + D-Erythrose 4-phosphate (R01829, EC 4.1.2.13). Catalysed by fructose-bisphosphate aldolase, class II: cbbA.
9. From the product of step 7: D-Erythrose 4-phosphate + D-Fructose 6-phosphate => Sedoheptulose 7-phosphate + D-Glyceraldehyde 3-phosphate. Sedoheptulose 7-phosphate + D-Glyceraldehyde 3-phosphate <=> D-Erythrose 4-phosphate + D-Fructose 6-phosphate (R08575, EC 2.2.1.2). Catalysed by transaldolase: tal (RGE_08400).
10. From the product of step 8: Sedoheptulose 1,7-bisphosphate => Sedoheptulose 7-phosphate. Sedoheptulose 1,7-bisphosphate + H2O <=> Sedoheptulose 7-phosphate + Orthophosphate (R01845, EC 3.1.3.11, 3.1.3.37). Catalysed by fructose-1,6-bisphosphatase I / sedoheptulose-1,7-bisphosphatase: cbbF.
11. Sedoheptulose 7-phosphate + D-Glyceraldehyde 3-phosphate <=> D-Ribose 5-phosphate + D-Xylulose 5-phosphate (R01641, EC 2.2.1.1). Catalysed by transketolase: tkt.
12. D-Ribose 5-phosphate <=> D-Ribulose 5-phosphate (R01056, EC 5.3.1.6). Catalysed by ribose 5-phosphate isomerase A: rpiA (RGE_16160).
13. From the product of step 11: D-Xylulose 5-phosphate => D-Ribulose 5-phosphate. D-Ribulose 5-phosphate <=> D-Xylulose 5-phosphate (R01529, EC 5.1.3.1). Catalysed by ribulose-phosphate 3-epimerase: rpe (RGE_02940), cbbE (RGE_36040).
14. D-Ribulose 5-phosphate => D-Ribulose 1,5-bisphosphate. ATP + D-Ribulose 5-phosphate <=> ADP + D-Ribulose 1,5-bisphosphate (R01523, EC 2.7.1.19). Catalysed by phosphoribulokinase: cbbP (RGE_36010).

CAM (Crassulacean acid metabolism), dark (module M00168, complete in this genome):
1. Phosphoenolpyruvate + CO2 => Oxaloacetate. Orthophosphate + Oxaloacetate <=> H2O + Phosphoenolpyruvate + CO2 (R00345, EC 4.1.1.31). Catalysed by phosphoenolpyruvate carboxylase: ppc (RGE_36480).
2. Oxaloacetate => (S)-Malate. (S)-Malate + NAD+ <=> Oxaloacetate + NADH + H+ (R00342, EC 1.1.1.37). Catalysed by malate dehydrogenase: mdh (RGE_12240).

CAM (Crassulacean acid metabolism), light (module M00169, complete in this genome):
1. (S)-Malate <=> Pyruvate + CO2. (S)-Malate + NADP+ <=> Pyruvate + CO2 + NADPH + H+ (R00216, EC 1.1.1.40). Catalysed by malate dehydrogenase (oxaloacetate-decarboxylating)(NADP+): maeB (RGE_04630), maeB (RGE_45250).
2. Pyruvate => Phosphoenolpyruvate. ATP + Pyruvate + Orthophosphate <=> AMP + Phosphoenolpyruvate + Diphosphate (R00206, EC 2.7.9.1). Catalysed by pyruvate, orthophosphate dikinase: ppdK (RGE_21180).

Modules complete in this genome:
  CAM (Crassulacean acid metabolism), dark (M00168)
  Reductive pentose phosphate cycle (Calvin cycle) (M00165)
  CAM (Crassulacean acid metabolism), light (M00169)
